Pathway: Mycolic acid biosynthesis - Campylobacter molothri
KEGG pathway cmol00074
Organism: Campylobacter molothri (Prokaryotes > Bacteria > Campylobacterota > Campylobacter)
Derived from the reference map by orthology, which does not show that the pathway is active here.
Only part of this genome's gene assignments is listed here.
Class: Metabolism > Lipid metabolism

[Reactions]
* Malonyl-CoA + Acyl-carrier protein => Malonyl-[acyl-carrier protein]. Malonyl-CoA + Acyl-carrier protein <=> CoA + Malonyl-[acyl-carrier protein] (R01626, EC 2.3.1.39). Catalysed by [acyl-carrier-protein] S-malonyltransferase: fabD (CMOL_1386).
* Apo-[acyl-carrier protein] => Acyl-carrier protein. CoA + Apo-[acyl-carrier protein] <=> Adenosine 3',5'-bisphosphate + Acyl-carrier protein (R01625, EC 2.7.8.7). Catalysed by holo-[acyl-carrier protein] synthase: acpS (CMOL_1093).
